Pathway: Ubiquinone and other terpenoid-quinone biosynthesis - Peterkaempfera bronchialis
KEGG pathway stri00130
Organism: Peterkaempfera bronchialis (Prokaryotes > Bacteria > Actinomycetota > Peterkaempfera)
Projected from a reference pathway through KEGG orthologs, so not all of it need apply to this organism.
Class: Metabolism > Metabolism of cofactors and vitamins

[Menaquinone biosynthesis, futalosine pathway (module M00930, complete in this genome)]
1. Chorismate => 3-[(1-Carboxyvinyl)oxy]benzoate. Chorismate <=> 3-[(1-Carboxyvinyl)oxy]benzoate + H2O (R10666, EC 4.2.1.151). Catalysed by chorismate dehydratase: C7M71_017885, C7M71_025780.
2. 3-[(1-Carboxyvinyl)oxy]benzoate => 6-Amino-6-deoxyfutalosine. S-Adenosyl-L-methionine + 3-[(1-Carboxyvinyl)oxy]benzoate + H2O <=> 6-Amino-6-deoxyfutalosine + L-Methionine + HCO3- (R10667, EC 2.5.1.120). Catalysed by aminodeoxyfutalosine synthase: C7M71_017855, C7M71_025805.
3. 6-Amino-6-deoxyfutalosine => Futalosine. 6-Amino-6-deoxyfutalosine + H2O <=> Futalosine + Ammonia (R10695, EC 3.5.4.40). Catalysed by aminodeoxyfutalosine deaminase: C7M71_009995.
4. Futalosine => Dehypoxanthine futalosine. Futalosine + H2O <=> Dehypoxanthine futalosine + Hypoxanthine (R08587, EC 3.2.2.26). Catalysed by futalosine hydrolase: C7M71_012745, C7M71_025715.
5. Dehypoxanthine futalosine => Cyclic dehypoxanthine futalosine. Dehypoxanthine futalosine + S-Adenosyl-L-methionine <=> Cyclic dehypoxanthine futalosine + 5'-Deoxyadenosine + L-Methionine (R08588, EC 1.21.98.1). Catalysed by cyclic dehypoxanthinyl futalosine synthase: mqnC (C7M71_017895), mqnC (C7M71_025775).
6. Cyclic dehypoxanthine futalosine => 1,4-Dihydroxy-6-naphthoate. Cyclic dehypoxanthine futalosine <=> 1,4-Dihydroxy-6-naphthoate + Glycerone (R08589, EC 4.1.99.29). Catalysed by 5,8-dihydroxy-2-naphthoate synthase: C7M71_012750, C7M71_025815.

[Further reactions]
4-Hydroxybenzoate + all-trans-Polyprenyl diphosphate => 4-Hydroxy-3-polyprenylbenzoate. all-trans-Polyprenyl diphosphate + 4-Hydroxybenzoate <=> 4-Hydroxy-3-polyprenylbenzoate + Diphosphate (R05000, EC 2.5.1.39). Catalysed by 4-hydroxybenzoate polyprenyltransferase: C7M71_017825.
2-Methoxy-6-all-trans-polyprenyl-1,4-benzoquinol => 5-Methoxy-2-methyl-3-(all-trans-polyprenyl)benzene-1,4-diol. S-Adenosyl-L-methionine + 2-Methoxy-6-all-trans-polyprenyl-1,4-benzoquinol <=> S-Adenosyl-L-homocysteine + 5-Methoxy-2-methyl-3-(all-trans-polyprenyl)benzene-1,4-diol (R09737, EC 2.1.1.201). Catalysed by demethylmenaquinone methyltransferase / 2-methoxy-6-polyprenyl-1,4-benzoquinol methylase: C7M71_017910.
Demethylmenaquinol => Menaquinol. Demethylmenaquinol + S-Adenosyl-L-methionine <=> Menaquinol + S-Adenosyl-L-homocysteine (R09736, EC 2.1.1.163). Catalysed by demethylmenaquinone methyltransferase / 2-methoxy-6-polyprenyl-1,4-benzoquinol methylase: C7M71_017910.
4-Hydroxy-3-polyprenylbenzoate => 2-Polyprenylphenol. 2-Polyprenylphenol + CO2 <=> 4-Hydroxy-3-polyprenylbenzoate (R04985, EC 4.1.1.98). Catalysed by 4-hydroxy-3-polyprenylbenzoate decarboxylase: C7M71_017820; flavin prenyltransferase: C7M71_017840.
Phylloquinone => Phylloquinol. Phylloquinone + NADH + H+ <=> Phylloquinol + NAD+ (R03816, EC 1.6.5.2). Catalysed by NAD(P)H dehydrogenase (quinone): C7M71_014755; NAD(P)H dehydrogenase (quinone): C7M71_018045.
Menaquinone => Menaquinol. Menaquinone + H+ + NADH <=> Menaquinol + NAD+ (R02964, EC 1.6.5.2). Catalysed by NAD(P)H dehydrogenase (quinone): C7M71_014755; NAD(P)H dehydrogenase (quinone): C7M71_018045.
3-(4-Hydroxyphenyl)pyruvate => Homogentisate. 3-(4-Hydroxyphenyl)pyruvate + Oxygen <=> Homogentisate + CO2 (R02521, EC 1.13.11.27). Catalysed by 4-hydroxyphenylpyruvate dioxygenase: hppD (C7M71_010225).
2-Polyprenyl-6-methoxy-1,4-benzoquinone + S-Adenosyl-L-methionine <=> 2-Polyprenyl-3-methyl-6-methoxy-1,4-benzoquinone + S-Adenosyl-L-homocysteine (R08774). Catalysed by demethylmenaquinone methyltransferase / 2-methoxy-6-polyprenyl-1,4-benzoquinol methylase: C7M71_017910.

[Modules complete in this genome]
Menaquinone biosynthesis, futalosine pathway (M00930)
